Cytokine Signaling in Immune system

Organism: Schizosaccharomyces pombe
Source: Reactome R-SPO-1280215

Inferred computationally, by protein orthology, from the curated human pathway; names of forms and residue numbers follow that pathway's proteins.

References, PMID: 12613569

Parent pathway: Immune System
Child pathways:
- Signaling by Interleukins
- Interferon Signaling

Members (sub-pathways included) (17): atf1, atf21, atf31, byr1, lcb4, paa1, par1, par2, pmp1, ppa1, ppa2, psk1, skh1, spm1, sty1, tim54, wis1